Carbohydrate-active enzymes of one genome, by CAZy family (locus or protein name [GenBank protein]).
Glycoside Hydrolases (GH) in 92 proteins; GlycosylTransferases (GT) in 70 proteins; Polysaccharide Lyases (PL) in 1 proteins; Carbohydrate Esterases (CE) in 6 proteins; Carbohydrate-Binding Modules (CBM) in 9 proteins

GH1 (1): ACKUFR_19875 [XLQ50349.1]
GH2 (5): ACKUFR_20275 [XLQ50428.1]; ACKUFR_00695 [XLQ51404.1]; ACKUFR_22055 [XLQ50759.1]; ACKUFR_12665 [XLQ48993.1]; ACKUFR_36590 (fragment) [XLQ56140.1]
GH3 (4): ACKUFR_29460 [XLQ54350.1]; ACKUFR_32145 [XLQ55536.1]; ACKUFR_08755 (NagZ) [XLQ52915.1]; ACKUFR_21530 [XLQ50663.1]
GH4 (3): ACKUFR_28430 [XLQ54758.1]; ACKUFR_28455 [XLQ54763.1]; ACKUFR_31695 [XLQ55452.1]
GH5 (2): ACKUFR_24050 [XLQ51135.1]; ACKUFR_29250 [XLQ54309.1]
GH8 (1): ACKUFR_06650 [XLQ52523.1]
GH10 (1): ACKUFR_17115 [XLQ49835.1]
GH13 (6): ACKUFR_01960 [XLQ51636.1]; ACKUFR_23145 [XLQ50961.1]; ACKUFR_16555 [XLQ49730.1]; ACKUFR_10660 [XLQ53264.1]; ACKUFR_33980 (TreS) [XLQ55138.1]; ACKUFR_27255 (TreY) [XLQ54546.1]
GH15 (1): ACKUFR_13525 [XLQ49157.1]
GH16 (1): ACKUFR_18005 [XLQ53703.1]
GH19 (2): ACKUFR_25395 (fragment) [XLQ54106.1]; ACKUFR_05510 [XLQ52303.1]
GH20 (2): ACKUFR_29815 [XLQ54418.1]; ACKUFR_20145 [XLQ50402.1]
GH23 (5): ACKUFR_15405 [XLQ49510.1]; ACKUFR_08550 [XLQ52879.1]; ACKUFR_35050 [XLQ55663.1]; ACKUFR_05900 [XLQ52378.1]; ACKUFR_15380 [XLQ49505.1]
GH24 (1): ACKUFR_18570 [XLQ50100.1]
GH25 (3): ACKUFR_15425 [XLQ49514.1]; ACKUFR_11505 [XLQ53420.1]; ACKUFR_06120 [XLQ52422.1]
GH26 (1): ACKUFR_23250 [XLQ50981.1]
GH28 (1): ACKUFR_33875 [XLQ55119.1]
GH29 (2): ACKUFR_26200 [XLQ53827.1]; ACKUFR_33825 [XLQ55109.1]
GH32 (1): ACKUFR_33200 [XLQ54995.1]
GH33 (1): ACKUFR_36450 [XLQ56115.1]
GH38 (1): ACKUFR_32165 [XLQ55540.1]
GH39 (2): ACKUFR_26240 [XLQ53835.1]; ACKUFR_21175 [XLQ50594.1]
GH42 (2): ACKUFR_17935 [XLQ49983.1]; ACKUFR_14290 [XLQ49299.1]
GH43+CBM91 (1): ACKUFR_12645 [XLQ48989.1]
GH51 (1): ACKUFR_28640 [XLQ54793.1]
GH63 (1): ACKUFR_31750 [XLQ55463.1]
GH77 (1): ACKUFR_34050 (MalQ) [XLQ55151.1]
GH78 (1): ACKUFR_26130 [XLQ53814.1]
GH88 (1): ACKUFR_33745 [XLQ55095.1]
GH94 (2): ACKUFR_29895 [XLQ54434.1]; ACKUFR_23170 [XLQ50965.1]
GH95 (1): ACKUFR_31010 [XLQ55324.1]
GH102 (1): ACKUFR_22855 [XLQ50910.1]
GH103 (4): ACKUFR_15430 [XLQ49515.1]; ACKUFR_19430 [XLQ50265.1]; ACKUFR_23505 [XLQ51029.1]; ACKUFR_22680 [XLQ50876.1]
GH105 (1): ACKUFR_33870 [XLQ55118.1]
GH127 (2): ACKUFR_26160 [XLQ53820.1]; ACKUFR_20955 [XLQ50553.1]
GH141 (1): ACKUFR_36645 [XLQ56151.1]
GH144 (2): ACKUFR_23165 [XLQ50964.1]; ACKUFR_21995 [XLQ50747.1]
GH151 (1): ACKUFR_30995 [XLQ55321.1]
GH154 (2): ACKUFR_23265 [XLQ50984.1]; ACKUFR_33725 [XLQ55091.1]
GHnc (11): ACKUFR_17200 [XLQ49848.1]; ACKUFR_17905 [XLQ49977.1]; ACKUFR_10655 [XLQ53263.1]; ACKUFR_01850 [XLQ51614.1]; ACKUFR_01530 (fragment) [XLQ51553.1]; ACKUFR_13865 [XLQ49223.1]; ACKUFR_01115 [XLQ51478.1]; ACKUFR_25375 (fragment) [XLQ54103.1]; ACKUFR_13860 [XLQ49222.1]; ACKUFR_23150 [XLQ50962.1]; ACKUFR_18605 [XLQ50107.1]
GHnc+GH13 (1): ACKUFR_33975 [XLQ55137.1]
GT1 (5): ACKUFR_27450 [XLQ54585.1]; ACKUFR_28940 [XLQ54249.1]; ACKUFR_17180 (fragment) [XLQ49845.1]; ACKUFR_27440 [XLQ54583.1]; ACKUFR_17175 (fragment) [XLQ49844.1]
GT2 (21): ACKUFR_24290 [XLQ51177.1]; ACKUFR_17045 [XLQ49822.1]; ACKUFR_36635 [XLQ56149.1]; ACKUFR_17055 [XLQ49824.1]; ACKUFR_05725 [XLQ52345.1]; ACKUFR_29240 [XLQ54307.1]; ACKUFR_00980 [XLQ51455.1]; ACKUFR_29215 [XLQ54302.1]; ACKUFR_17170 [XLQ49843.1]; ACKUFR_17155 [XLQ49841.1]; ACKUFR_02235 [XLQ51689.1]; ACKUFR_23240 [XLQ50979.1]; ACKUFR_17160 [XLQ53694.1]; ACKUFR_17035 [XLQ49820.1]; ACKUFR_02290 [XLQ51700.1]; ACKUFR_17150 [XLQ49840.1]; ACKUFR_25725 (NodC) [XLQ54153.1]; ACKUFR_06640 (BcsA) [XLQ52521.1]; ACKUFR_17165 [XLQ49842.1]; ACKUFR_24095 [XLQ51143.1]; ACKUFR_14805 [XLQ49395.1]
GT2+CEnc (1): ACKUFR_17040 [XLQ49821.1]
GT4 (15): ACKUFR_22050 [XLQ50758.1]; ACKUFR_06735 [XLQ52537.1]; ACKUFR_36625 [XLQ56147.1]; ACKUFR_15945 [XLQ49611.1]; ACKUFR_18020 [XLQ49999.1]; ACKUFR_27535 [XLQ54601.1]; ACKUFR_02295 [XLQ51701.1]; ACKUFR_17120 [XLQ49836.1]; ACKUFR_22040 [XLQ50756.1]; ACKUFR_27445 [XLQ54584.1]; ACKUFR_18015 [XLQ49998.1]; ACKUFR_29220 [XLQ54303.1]; ACKUFR_16605 [XLQ49740.1]; ACKUFR_36630 [XLQ56148.1]; ACKUFR_01495 [XLQ51546.1]
GT5 (1): ACKUFR_19610 (GlgA) [XLQ50299.1]
GT8 (3): ACKUFR_18060 [XLQ50007.1]; ACKUFR_16030 [XLQ49628.1]; ACKUFR_18880 [XLQ50159.1]
GT19 (1): ACKUFR_09730 (LpxB) [XLQ53092.1]
GT20 (1): ACKUFR_00675 (OtsA) [XLQ51400.1]
GT25 (1): ACKUFR_04060 (fragment) [XLQ52030.1]
GT26 (2): ACKUFR_36665 [XLQ56152.1]; ACKUFR_01925 [XLQ51629.1]
GT28 (1): ACKUFR_15315 (MurG) [XLQ49493.1]
GT30 (1): ACKUFR_02750 (WaaA) [XLQ51786.1]
GT35 (1): ACKUFR_19595 [XLQ50296.1]
GT41 (1): ACKUFR_01805 [XLQ51605.1]
GT51 (6): ACKUFR_23630 [XLQ51053.1]; ACKUFR_28530 [XLQ54776.1]; ACKUFR_27260 (PbpC) [XLQ54547.1]; ACKUFR_05320 [XLQ52267.1]; ACKUFR_07180 [XLQ52621.1]; ACKUFR_22230 (MtgA) [XLQ50793.1]
GT83 (3): ACKUFR_05730 [XLQ52346.1]; ACKUFR_05715 [XLQ52343.1]; ACKUFR_05720 [XLQ52344.1]
GT84+GH189+GH94 (1): ACKUFR_22315 [XLQ50809.1]
GT102 (1): ACKUFR_06545 [XLQ52504.1]
GT119 (1): ACKUFR_15320 (FtsW) [XLQ49494.1]
GT121 (1): ACKUFR_36225 [XLQ56074.1]
GTnc (2): ACKUFR_18040 [XLQ50003.1]; ACKUFR_02895 [XLQ51814.1]
PL33 (1): ACKUFR_33760 [XLQ55098.1]
CE4 (3): ACKUFR_16800 (PuuE) [XLQ49775.1]; ACKUFR_25720 (NodB) [XLQ54152.1]; ACKUFR_31040 [XLQ55330.1]
CE9 (1): ACKUFR_22100 (NagA) [XLQ50767.1]
CE11 (1): ACKUFR_15265 (LpxC) [XLQ49483.1]
CBM48+GH13 (5): ACKUFR_19600 (GlgB) [XLQ50297.1]; ACKUFR_34045 (TreZ) [XLQ55622.1]; ACKUFR_33985 (GlgB) [XLQ55139.1]; ACKUFR_19620 (GlgX) [XLQ50301.1]; ACKUFR_28765 (GlgX) [XLQ54816.1]
CBM50 (2): ACKUFR_19395 [XLQ50258.1]; ACKUFR_06075 [XLQ52413.1]
CBM50+CBM50 (1): ACKUFR_08800 [XLQ52924.1]

This is Rhizobium johnstonii 3841.